A KEGG organism pathway
Organism: Sander lucioperca (pikeperch) (Eukaryotes > Animals > Fishes > other Teleostei)
Projected from a reference pathway through KEGG orthologs, so not all of it need apply to this organism.

## Interactions and regulation (reference wiring, genes placed by orthology)
Key: -> activation, -| inhibition, => induced expression, =| repressed expression, --- binding, -+- dissociation, ..> indirect effect, -/- lost interaction, ... state change.
sec13/sec31a/sec31b --- sec23b group (sec23b, sec23a, sec24d, sec24a, sec24c, sec24b, 116042034 [SEC23], si:dkey-13n15.2); sar1ab/sar1b/sar1aa
preb -> sar1ab/sar1b/sar1aa
ero1a/116058468 [ERO1LB] -> p4hb group (p4hb, pdia4, pdia6, txndc5)
bcap31 --- the complex of ssr1 group (ssr1, ssr2, ssr4, 116066783 [SSR1]) + sec61a1a group (sec61a1a, sec61b, sec61g, 116035427 [SEC61A])
116038530 [SVIP] -| ubxn4 group (ubxn4, ubxn1, ubxn2a, ubxn6, nsfl1c); nploc4
116038530 [SVIP] --- vcp/zgc:136908
ubxn4 group --- vcp/zgc:136908
nploc4 --- vcp/zgc:136908; ufd1l
eif2ak3 -> eif2s1b (phosphorylation)
eif2ak3 -> nfe2/nfe2l2a
eif2s1b -> atf4a/atf4b
atf4a/atf4b -> ddit3
ddit3 -| bcl2b/116057842 [BCL2]
nfe2/nfe2l2a -> ddit3
wfs1a/wfs1b -| atf6/atf6b
atf6/atf6b -> ddit3
ern2/ern1 -> traf2b/116050408 [TRAF2]/116062912 [TRAF2]; xbp1
traf2b/116050408 [TRAF2]/116062912 [TRAF2] -> map3k5/si:ch211-1i11.3
map3k5/si:ch211-1i11.3 -> map2k7
map2k7 -> mapk8b group (mapk8b, mapk8a, mapk10, mapk9)
xbp1 -> ddit3
bcl2b/116057842 [BCL2] -| 116059287 [BAX]/116062819 [BAX]/zgc:153993
116059287 [BAX]/116062819 [BAX]/zgc:153993 -> 116049143 [CAPN1] group (116049143 [CAPN1], 116051586 [CAPN1], 116049141 [CAPN2], 116049166 [CAPN2], 116058030 [CAPN2], 116058502 [CAPN2])

## Genes
ost4 (116041983): dolichyl-diphosphooligosaccharide---protein glycosyltransferase subunit 4 [K00730]
mogs (116034210): mannosyl-oligosaccharide glucosidase [K01228; EC 3.2.1.106]
man1a2 (116058193): mannosyl-oligosaccharide alpha-1,2-mannosidase [K01230; EC 3.2.1.113]
116060777: mannosyl-oligosaccharide alpha-1,2-mannosidase [K01230; EC 3.2.1.113]
man1a1 (116065994): mannosyl-oligosaccharide alpha-1,2-mannosidase [K01230; EC 3.2.1.113]
116049143: calpain-1 catalytic subunit-like [K01367; EC 3.4.22.52]
116051586: calpain-1 catalytic subunit-like isoform X1 [K01367; EC 3.4.22.52]
ngly1 (116035486): peptide-N4-(N-acetyl-beta-glucosaminyl)asparagine amidase [K01456; EC 3.5.1.52]
116059287: apoptosis regulator BAX [K02159]
116062819: apoptosis regulator BAX-like [K02159]
zgc:153993 (116067388): apoptosis regulator BAX [K02159]
bcl2b (116046065): apoptosis regulator Bcl-2 [K02161]
116057842: apoptosis regulator Bcl-2 [K02161]
skp1 (116055913): S-phase kinase-associated protein 1 [K03094]
traf2b (116034969): TNF receptor-associated factor 2 [K03173; EC 2.3.2.27]
116050408: TNF receptor-associated factor 2 [K03173; EC 2.3.2.27]
116062912: TNF receptor-associated factor 2 [K03173; EC 2.3.2.27]
eif2s1b (116066458): translation initiation factor 2 subunit 1 [K03237]
hspa1b (116040740): heat shock 70 kDa protein 1B [K03283]
hspa8b (116047557): heat shock protein family A (Hsp70) member 8b [K03283]
hsc70 (116049337): heat shock cognate 71 kDa protein isoform X1 [K03283]
hspa8 (116058073): heat shock cognate 71 kDa protein [K03283]
116060866: heat shock 70 kDa protein 1 [K03283]
116039988: cullin 1 [K03347]
116049141: calpain-2 catalytic subunit-like isoform X1 [K03853; EC 3.4.22.53]
116049166: calpain-2 catalytic subunit-like [K03853; EC 3.4.22.53]
116058030: calpain-2 catalytic subunit-like [K03853; EC 3.4.22.53]
116058502: calpain-2 catalytic subunit-like [K03853; EC 3.4.22.53]
rbx1 (116065292): E3 ubiquitin-protein ligase RBX1 [K03868; EC 2.3.2.32]
hsp90aa1.2 (116066028): heat shock protein 90, alpha (cytosolic), class A member 1, tandem duplicate 2 [K04079]
hsp90aa1.1 (116066029): heat shock protein HSP 90-alpha 1 [K04079]
hsp90ab1 (116066426): heat shock protein HSP 90-beta isoform X1 [K04079]
atf4a (116042704): cyclic AMP-dependent transcription factor ATF-4 isoform X1 [K04374]
atf4b (116065263): activating transcription factor 4b [K04374]
si:ch211-1i11.3 (116043308): mitogen-activated protein kinase kinase kinase 5 [K04426; EC 2.7.11.25]
map3k5 (116066332): mitogen-activated protein kinase kinase kinase 5 isoform X1 [K04426; EC 2.7.11.25]
map2k7 (116042635): dual specificity mitogen-activated protein kinase kinase 7 isoform X3 [K04431; EC 2.7.12.2]
mapk8b (116048711): mitogen-activated protein kinase 8 isoform X1 [K04440; EC 2.7.11.24]
mapk8a (116053441): mitogen-activated protein kinase 8 isoform X6 [K04440; EC 2.7.11.24]
mapk10 (116063029): mitogen-activated protein kinase 10 isoform X10 [K04440; EC 2.7.11.24]
mapk9 (116064329): mitogen-activated protein kinase 9 [K04440; EC 2.7.11.24]
ddit3 (116051371): DNA damage-inducible transcript 3 protein [K04452]
116056658: ubiquilin-1 isoform X1 [K04523]
ube2j2 (116067498): ubiquitin-conjugating enzyme E2 J2 [K04554; EC 2.3.2.23]
ube2g2 (116062645): ubiquitin-conjugating enzyme E2 G2 [K04555; EC 2.3.2.23]
prkn (116034168): LOW QUALITY PROTEIN: E3 ubiquitin-protein ligase parkin [K04556; EC 2.3.2.31]
ssr4 (116039228): translocon-associated protein subunit delta [K04571]
ganabb (116052546): mannosyl-oligosaccharide alpha-1,3-glucosidase [K05546; EC 3.2.1.207]
nfe2 (116038483): transcription factor NF-E2 45 kDa subunit [K05638]
nfe2l2a (116048160): nuclear factor erythroid 2-related factor 2a [K05638]
ube2d4 (116053923): ubiquitin-conjugating enzyme E2 D4 [K06689; EC 2.3.2.23]
116057347: ubiquitin-conjugating enzyme E2 D2-like isoform X1 [K06689; EC 2.3.2.23]
stt3b (116047286): dolichyl-diphosphooligosaccharide---protein glycosyltransferase [K07151; EC 2.4.99.18]
stt3a (116058226): dolichyl-diphosphooligosaccharide---protein glycosyltransferase [K07151; EC 2.4.99.18]
sec61g (116037908): protein transport protein SEC61 subunit gamma and related proteins [K07342]
mbtps2 (116048537): S2P endopeptidase [K07765; EC 3.4.24.85]
sar1ab (116054659): GTP-binding protein SAR1 [K07953; EC 3.6.5.-]
sar1b (116056112): GTP-binding protein SAR1 [K07953; EC 3.6.5.-]
sar1aa (116061456): GTP-binding protein SAR1 [K07953; EC 3.6.5.-]
canx (116062542): calnexin [K08054]
116034422: protein disulfide-isomerase A3-like [K08056; EC 5.3.4.1]
pdia3 (116046796): protein disulfide-isomerase A3 [K08056; EC 5.3.4.1]
116045899: calreticulin [K08057]
calr (116055265): calreticulin [K08057]
calr3a (116058757): calreticulin [K08057]
116049010: protein kinase C substrate 80K-H [K08288]
prkcsh (116059604): protein kinase C substrate 80K-H [K08288]
mbtps1 (116057500): membrane-bound transcription factor site-1 protease [K08653; EC 3.4.21.112]
ern2 (116057225): serine/threonine-protein kinase/endoribonuclease IRE1 isoform X2 [K08852; EC 2.7.11.1, 3.1.26.-]
ern1 (116059300): serine/threonine-protein kinase/endoribonuclease IRE1 isoform X1 [K08852; EC 2.7.11.1, 3.1.26.-]
eif2ak3 (116036720): eukaryotic translation initiation factor 2-alpha kinase 3 [K08860; EC 2.7.11.1]
xbp1 (116054067): LOW QUALITY PROTEIN: X-box-binding protein 1 [K09027]
atf6b (116051692): cyclic AMP-dependent transcription factor ATF-6 beta [K09049]
atf6 (116063312): cyclic AMP-dependent transcription factor ATF-6 alpha [K09054]
sec61b (116049475): protein transport protein SEC61 subunit beta [K09481]
hspa4l (116035787): heat shock protein 110kDa [K09485]
hyou1 (116058115): hypoxia up-regulated 1 [K09486]
hsp90b1 (116038475): endoplasmin [K09487]
hspa5 (116034947): endoplasmic reticulum chaperone BiP isoform X1 [K09490; EC 5.6.1.10]
dnaja1 (116034272): DnaJ homolog subfamily A member 1 [K09502]
dnaja2b (116045665): dnaJ homolog subfamily A member 2b [K09503]
dnaja2a (116056841): dnaJ homolog subfamily A member 2a [K09503]
dnajb1b (116042813): DnaJ homolog subfamily B member 1 [K09507]
dnajb1a (116059459): DnaJ homolog subfamily B member 1 [K09507]
dnajb2 (116049987): DnaJ homolog subfamily B member 2 [K09508]
dnajb11 (116047963): DnaJ homolog subfamily B member 11 [K09517]
dnajb12a (116054605): DnaJ homolog subfamily B member 12 [K09518]
dnajb12b (116061441): DnaJ homolog subfamily B member 12 [K09518]
dnajc1 (116064105): DnaJ homolog subfamily C member 1 [K09521]
116043181: DnaJ homolog subfamily C member 3 [K09523]
dnajc3b (116043255): DnaJ homolog subfamily C member 3 [K09523]
dnajc3a (116047713): DnaJ homolog subfamily C member 3 [K09523]
116034131: DnaJ homolog subfamily C member 5 [K09525]
dnajc5ab (116039175): DnaJ homolog subfamily C member 5 [K09525]
dnajc5aa (116043611): DnaJ homolog subfamily C member 5 [K09525]
dnajc5gb (116057563): DnaJ homolog subfamily C member 5 [K09525]
dnajc5ga (116060329): DnaJ homolog subfamily C member 5 [K09525]
dnajc10 (116046142): DnaJ homolog subfamily C member 10 [K09530; EC 1.8.4.-]
sec63 (116066093): translocation protein SEC63 [K09540]
cryaa (116051809): crystallin, alpha A [K09541]
hspb6 (116049345): heat shock protein beta-6 [K09542]
116065011: alpha-crystallin A chain [K09542]
bag1 (116045952): BCL2-associated athanogene 1 [K09555]
bag2 (116052606): BCL2-associated athanogene 2 [K09556]
stub1 (116044265): STIP1 homology and U-box containing protein 1 [K09561; EC 2.3.2.27]
116060857: STIP1 homology and U-box containing protein 1 [K09561; EC 2.3.2.27]
hspbp1 (116065318): hsp70-interacting protein [K09562]
p4hb (116039653): protein disulfide-isomerase [K09580; EC 5.3.4.1]
pdia4 (116037901): protein disulfide-isomerase A4 [K09582; EC 5.3.4.1]
pdia6 (116066446): protein disulfide-isomerase A6 [K09584; EC 5.3.4.1]
lman1 (116062957): lectin, mannose-binding 1 [K10080]
lman2 (116062444): lectin, mannose-binding 2 [K10082]
edem1 (116051250): ER degradation enhancer, mannosidase alpha-like 1 [K10084]
edem2 (116037467): ER degradation enhancer, mannosidase alpha-like 2 [K10085]
si:ch211-282j22.3 (116034977): ER degradation enhancer, mannosidase alpha-like 3 [K10086]
edem3 (116063328): ER degradation enhancer, mannosidase alpha-like 3 [K10086]
os9 (116041659): protein OS-9 [K10088]
fbxo2 (116037209): F-box protein 2 [K10099]
116043631: F-box protein 6 [K10100]
116035012: ubiquitin-conjugating enzyme E2 G1 [K10575; EC 2.3.2.23]
116051662: ubiquitin-conjugating enzyme E2 G1 [K10575; EC 2.3.2.23]
ube2g1a (116058249): ubiquitin-conjugating enzyme E2 G1 [K10575; EC 2.3.2.23]
ube2j1 (116063596): ubiquitin-conjugating enzyme E2 J1 [K10578; EC 2.3.2.23]
ube4b (116040778): ubiquitin conjugation factor E4 B [K10597; EC 2.3.2.27]
syvn1 (116036495): E3 ubiquitin-protein ligase synoviolin [K10601; EC 2.3.2.27]
116060499: E3 ubiquitin-protein ligase AMFR [K10636; EC 2.3.2.36]
116041787: E3 ubiquitin-protein ligase MARCHF6-like [K10661; EC 2.3.2.27]
rnf185 (116035028): E3 ubiquitin-protein ligase RNF5/185 [K10666; EC 2.3.2.27]
rnf5 (116047256): E3 ubiquitin-protein ligase RNF5/185 [K10666; EC 2.3.2.27]
rad23ab (116058756): RAD23 homolog A, nucleotide excision repair protein b isoform X1 [K10839]
rad23b (116062955): UV excision repair protein RAD23 homolog B [K10839]
rad23aa (116063773): RAD23 homolog A, nucleotide excision repair protein a isoform X1 [K10839]
ero1a (116067175): ERO1-like protein alpha [K10950; EC 1.8.4.-]
116035427: protein transport protein SEC61 subunit alpha [K10956]
sec61a1a (116041678): protein transport protein SEC61 subunit alpha [K10956]
116058468: ERO1-like protein beta [K10976; EC 1.8.4.-]
derl1 (116035234): Derlin-1 [K11519]
uggt2 (116047706): UDP-glucose:glycoprotein glucosyltransferase [K11718; EC 2.4.1.-]
uggt1 (116057461): UDP-glucose:glycoprotein glucosyltransferase [K11718; EC 2.4.1.-]
atxn3 (116035770): ataxin-3 [K11863; EC 3.4.22.-]
sec62 (116045923): translocation protein SEC62 [K12275]
rpn1 (116035291): dolichyl-diphosphooligosaccharide---protein glycosyltransferase subunit 1 (ribophorin I) [K12666]
rpn2 (116036926): dolichyl-diphosphooligosaccharide---protein glycosyltransferase subunit 2 (ribophorin II) [K12667]
dad1 (116057980): dolichyl-diphosphooligosaccharide---protein glycosyltransferase subunit DAD1/OST2 [K12668]
ddost (116040977): dolichyl-diphosphooligosaccharide---protein glycosyltransferase subunit DDOST/WBP1 [K12670]
ssr1 (116053719): translocon-associated protein subunit alpha [K13249]
116066783: translocon-associated protein subunit alpha [K13249]
ssr2 (116035707): translocon-associated protein subunit beta [K13250]
zgc:136908 (116042796): transitional endoplasmic reticulum ATPase isoform X1 [K13525]
vcp (116056709): transitional endoplasmic reticulum ATPase [K13525]
yod1 (116051510): ubiquitin thioesterase OTU1 [K13719; EC 3.1.2.-]
txndc5 (116046274): thioredoxin domain-containing protein 5 [K13984; EC 5.3.4.1]
derl2 (116041367): Derlin-2/3 [K13989]
derl3 (116054210): Derlin-2/3 [K13989]
ckap4 (116060167): cytoskeleton-associated protein 4 [K13999]
rrbp1b (116049133): ribosome-binding protein 1 [K14000]
rrbp1a (116051487): ribosome-binding protein 1 [K14000]
sil1 (116064448): nucleotide exchange factor SIL1 isoform X1 [K14001]
preb (116066605): prolactin regulatory element-binding protein [K14003]
sec13 (116034605): protein transport protein SEC13 [K14004]
sec31a (116051061): protein transport protein SEC31 [K14005]
sec31b (116061417): protein transport protein SEC31 [K14005]
116042034: protein transport protein SEC23 [K14006]
sec23b (116042681): protein transport protein SEC23 [K14006]
sec23a (116044061): protein transport protein SEC23 [K14006]
sec24d (116039879): protein transport protein SEC24 [K14007]
si:dkey-13n15.2 (116054303): protein transport protein SEC24 [K14007]
sec24a (116056111): protein transport protein SEC24 [K14007]
sec24c (116060958): protein transport protein SEC24 [K14007]
sec24b (116062469): protein transport protein SEC24 [K14007]
erlec1 (116052312): endoplasmic reticulum lectin 1 [K14008]
bcap31 (116045494): B-cell receptor-associated protein 31 [K14009]
tram1 (116037976): translocating chain-associated membrane protein 1 [K14010]
zgc:113278 (116062098): translocating chain-associated membrane protein 1 [K14010]
ubxn6 (116063261): UBX domain-containing protein 6 [K14011]
nsfl1c (116040948): UBX domain-containing protein 1 [K14012]
116038530: small VCP/p97-interacting protein [K14014]
nploc4 (116060986): nuclear protein localization protein 4 [K14015]
ufd1l (116054452): ubiquitin fusion degradation protein 1 [K14016]
plaa (116039887): phospholipase A-2-activating protein [K14018]
wfs1a (116040487): wolfamin [K14020]
wfs1b (116052597): wolfamin [K14020]
selenos (116045169): selenoprotein S [K14025]
sel1l (116066103): SEL1 protein [K14026]
herpud1 (116048672): homocysteine-responsive endoplasmic reticulum-resident ubiquitin-like domain member 1 protein [K14027]
tusc3 (116042719): tumor suppressor candidate 3 [K19478]
116060297: magnesium transporter protein 1 [K19478]
man1b1a (116034794): endoplasmic reticulum Man9GlcNAc2 1,2-alpha-mannosidase [K23741; EC 3.2.1.209]
man1b1b (116050665): endoplasmic reticulum Man9GlcNAc2 1,2-alpha-mannosidase [K23741; EC 3.2.1.209]
ubxn4 (116043138): UBX domain-containing protein 1/4 [K24348]
ubxn1 (116052540): UBX domain-containing protein 1/4 [K24348]
ubxn2a (116041971): UBX domain-containing protein 2A [K24349]
ostc (116039906): oligosaccharyltransferase complex subunit OSTC [K26501]
tmem258 (116038462): transmembrane protein 258 [K26502]
krtcap2 (116049558): dolichyl-diphosphooligosaccharide--protein glycosyltransferase subunit KCP2 [K28202]

The pathway described above: Protein processing in endoplasmic reticulum - Sander lucioperca (pikeperch)
KEGG pathway sluc04141
Class: Genetic Information Processing > Folding, sorting and degradation
